# Sulfur metabolism - Actinobacillus pleuropneumoniae L20 (serotype 5b)
KEGG pathway apl00920
Organism: Actinobacillus pleuropneumoniae L20 (serotype 5b) (Prokaryotes > Bacteria > other Gammaproteobacteria > Actinobacillus)
Projected from a reference pathway through KEGG orthologs, so not all of it need apply to this organism.
Class: Metabolism > Energy metabolism

Sulfur is an essential element for life and the metabolism of organic sulfur compounds plays an important role in the global sulfur cycle. Sulfur occurs in various oxidation states ranging from +6 in sulfate to -2 in sulfide (H2S). Sulfate reduction can occur in both an energy consuming assimilatory pathway and an energy producing dissimilatory pathway. The assimilatory pathway, which is found in a wide range of organisms, produces reduced sulfur compounds for the biosynthesis of S-containing amino acids and does not lead to direct excretion of sulfide. In the dissimilatory pathway, which is restricted to obligatory anaerobic bacterial and archaeal lineages, sulfate (or sulfur) is the terminal electron acceptor of the respiratory chain producing large quantities of inorganic sulfide. Both pathways start from the activation of sulfate by reaction with ATP to form adenylyl sulfate (APS). In the assimilatory pathway APS is converted to 3'-phosphoadenylyl sulfate (PAPS) and then reduced to sulfite, and sulfite is further reduced to sulfide by the assimilatory sulfite reductase. In the dissimilatory pathway APS is directly reduced to sulfite, and sulfite is further reduced to sulfide by the dissimilatory sulfite reductase. The capacity for oxidation of sulfur is quite widespread among bacteria and archaea, comprising phototrophs and chemolithoautotrophs. The SOX (sulfur-oxidation) system is a well-known sulfur oxidation pathway and is found in both photosynthetic and non-photosynthetic sulfur-oxidizing bacteria. Green sulfur bacteria and purple sulfur bacteria carry out anoxygenic photosynthesis with reduced sulfur compounds such as sulfide and elemental sulfur, as well as thiosulfate (in some species with the SOX system), as the electron donor for photoautotrophic growth. In some chemolithoautotrophic sulfur oxidizers (such as Thiobacillus denitrificans), it has been suggested that dissimilatory sulfur reduction enzymes operate in the reverse direction, forming a sulfur oxidation pathway from sulfite to APS and then to sulfate.

[Cysteine biosynthesis, serine => cysteine (module M00021, complete in this genome)]
(1) L-Serine => O-Acetyl-L-serine. L-Serine + Acetyl-CoA <=> O-Acetyl-L-serine + CoA (R00586, EC 2.3.1.30). Catalysed by serine O-acetyltransferase: cysE (APL_1511).
(2) O-Acetyl-L-serine + Hydrogen sulfide => L-Cysteine. O-Acetyl-L-serine + Hydrogen sulfide <=> L-Cysteine + Acetate (R00897, EC 2.5.1.47). Catalysed by cysteine synthase: cysK (APL_0248).

[Further reactions]
- Sulfate <=> Adenylyl sulfate. ATP + Sulfate <=> Diphosphate + Adenylyl sulfate (R00529, EC 2.7.7.4). Catalysed by sulfate adenylyltransferase subunit 1: cysN (APL_1844).
- Sulfite <=> Hydrogen sulfide. Hydrogen sulfide + 3 NADP+ + 3 H2O <=> Sulfite + 3 NADPH + 3 H+ (R00858, EC 1.8.1.2). Catalysed by sulfite reductase (NADPH) flavoprotein alpha-component: cysJ (APL_1843); sulfite reductase (NADPH) hemoprotein beta-component: cysI (APL_1842).
- 3'-Phosphoadenylyl sulfate => Adenylyl sulfate. 3'-Phosphoadenylyl sulfate + H2O <=> Adenylyl sulfate + Orthophosphate (R00508, EC 3.1.3.7). Catalysed by 3'(2'), 5'-bisphosphate nucleotidase: cysQ (APL_1312).
- O-Succinyl-L-homoserine + Hydrogen sulfide => Succinate + L-Homocysteine. O-Succinyl-L-homoserine + Hydrogen sulfide <=> L-Homocysteine + Succinate (R01288, EC 2.5.1.48). Catalysed by cystathionine gamma-synthase: metB (APL_0683).
- Hydrogen sulfide => Polysulfide. n Hydrogen sulfide + n Quinone <=> Polysulfide + n Hydroquinone (R10152, EC 1.8.5.4). Catalysed by sulfide:quinone oxidoreductase: APL_0480.
- Dimethyl sulfoxide => Dimethyl sulfide. Dimethyl sulfide + Menaquinone + H2O <=> Dimethyl sulfoxide + Menaquinol (R09501, EC 1.8.5.3). Catalysed by anaerobic dimethyl sulfoxide reductase subunit A: dmsA (APL_1674); anaerobic dimethyl sulfoxide reductase subunit B: dmsB (APL_1675); anaerobic dimethyl sulfoxide reductase subunit C: dmsC (APL_1676).
- Thiosulfate => Sulfite. Thiosulfate + Cyanide ion <=> Sulfite + Thiocyanate (R01931, EC 2.8.1.1). Catalysed by thiosulfate sulfurtransferase: glpE (APL_0079); thiosulfate sulfurtransferase: APL_1285.
- L-Homoserine => O-Succinyl-L-homoserine. Succinyl-CoA + L-Homoserine <=> CoA + O-Succinyl-L-homoserine (R01777, EC 2.3.1.46). Catalysed by homoserine O-acetyltransferase/O-succinyltransferase: metX (APL_0441).

[Other genes on the map]
- sbp (APL_1845): sulfate-binding protein precursor [K23163]
- cysT (APL_1846): Sulfate transport system permease protein cysT [K02046]
- cysW (APL_1847): Sulfate transport system permease protein cysW [K02047]
- cysA (APL_1848): Sulfate/thiosulfate import ATP-binding protein cysA [K02045; EC 7.3.2.3]

[Compounds on the reference map, across all species]
Acetate; Succinate; 3'-Phosphoadenylyl sulfate; Adenosine 3',5'-bisphosphate; Sulfate; L-Serine; L-Methionine; Acetaldehyde; Sulfur; Sulfite; L-Cysteine; L-Homocysteine; Adenylyl sulfate; Taurine; L-Homoserine; Hydrogen sulfide; Thiosulfate; Methanethiol; Acrylic acid; Dimethyl sulfide; Propenoyl-CoA; O-Acetyl-L-serine; 3-Hydroxypropanoate; O-Succinyl-L-homoserine; 4-Methylthio-2-oxobutanoic acid; Trithionate; Tetrathionate; S-Methyl-L-methionine; 2-(Methylthio)ethanesulfonate; S,S-Dimethyl-beta-propiothetin; 3-(Methylthio)propanoate; Dimethyl sulfone; Dimethyl sulfoxide; Methanesulfonic acid; Alkanesulfonate; S-Sulfanylglutathione; Polysulfide; 3-(Methylthio)propanoyl-CoA; 3-(Methylthio)acryloyl-CoA; (2R)-2-Hydroxy-4-(methylsulfanyl)butanoate; (2R)-4-(Dimethylsulfaniumyl)-2-hydroxybutanoate; Protein-trisulfide; 3-Aminopropyl(dimethyl)sulfanium; 3-Dimethylsulfoniopropionaldehyde

[Modules complete in this genome]
- Cysteine biosynthesis, serine => cysteine (M00021)

[Related pathways]
- Glycine, serine and threonine metabolism; Cysteine and methionine metabolism; Propanoate metabolism; Methane metabolism; Other carbon fixation pathways
